Organism: Lolium perenne
Source: MapMan bin assignment (PLAZA 5.0)

Genes assigned to this bin (1):
- V3.Lp_chr2_0G6154

MapMan bin: Cellular respiration > tricarboxylic acid cycle > succinyl-CoA ligase heterodimer > subunit alpha
Identifier: 2.3.5.1
Parent bin: Cellular respiration > tricarboxylic acid cycle > succinyl-CoA ligase heterodimer
